Ligases: forming carbon-nitrogen bonds (EC 6.3) in the metabolic network seed_Seed269799_3 of Geobacter metallireducens (strain ATCC 53774 / DSM 7210 / GS-15)

- L-Glutamate:ammonia ligase (ADP-forming) (rxn00187): ATP + NH4(+) + L-glutamate => ADP + H(+) + L-glutamine + phosphate [cytoplasm]. Genes: peg.1193. EC 6.3.1.2
- Undecaprenyl-diphospho-N-acetylmuramoyl-(N-acetylglucosamine)- (rxn03406): ATP + NH4(+) + undecaprenyldiphospho-N-acetyl-(N-acetylglucosaminyl)muramoyl-L-alanyl-D-glutamyl-L-lysyl-D-alanyl-D-alanine => ADP + undecaprenyldiphospho-N-acetyl-(N-acetylglucosaminyl)muramoyl-L-alanyl-D-glutaminyl-L-lysyl-D-alanyl-D-alanine + phosphate [cytoplasm]. Genes: peg.1193. EC 6.3.1.2
- (R)-Pantoate:beta-alanine ligase (AMP-forming) (rxn01791): ATP + beta-alanine + (R)-pantoate => diphosphate + AMP + H(+) + (R)-pantothenate [cytoplasm]. Genes: peg.1960. EC 6.3.2.1
- (R)-4'-Phosphopantothenate:L-cysteine ligase (rxn12512): ATP + (R)-4'-phosphopantothenate + L-cysteine => diphosphate + AMP + H(+) + N-[(R)-4-phosphopantothenoyl]-L-cysteine [cytoplasm]. Genes: peg.3128. EC 6.3.2.51, 6.3.2.5
- 2-(Formamido)-N1-(5-phosphoribosyl)acetamidine cyclo-ligase (ADP-forming) (rxn02937): 5-amino-1-(5-phospho-beta-D-ribosyl)imidazole + ADP + H(+) + phosphate <=> 2-formamido-N(1)-(5-O-phospho-beta-D-ribosyl)acetamidine + ATP [cytoplasm]. Genes: peg.1899. EC 6.3.3.1
- 10-Formyltetrahydrofolate:L-glutamate ligase (ADP-forming) (rxn01210): (6R)-10-formyltetrahydrofolate + ATP + 2 H(+) + L-glutamate => ADP + (6R)-10-Formyltetrahydropteroyldiglutamate + phosphate [cytoplasm]. Genes: peg.2643. EC 6.3.2.12, 6.3.2.17
- 7,8-dihydropteroate:L-glutamate ligase (ADP-forming) (rxn01603): ATP + 7,8-dihydropteroate + L-glutamate => ADP + H(+) + 7,8-dihydrofolate + phosphate [cytoplasm]. Genes: peg.2643. EC 6.3.2.17, 6.3.2.12
- Tetrahydrofolate:L-glutamate gamma-ligase (ADP-forming) (rxn00689): (6S)-5,6,7,8-tetrahydrofolate + ATP + 2 H(+) + L-glutamate => tetrahydrofolyl-poly(glutamic acid) macromolecule + ADP + phosphate [cytoplasm]. Genes: peg.2643. EC 6.3.2.17
- ATP:lipoate adenylyltransferase (rxn07584): diphosphate + (R)-lipoyl-5'-AMP <=> ATP + (R)-lipoate + H(+) [cytoplasm]. Genes: peg.2384. EC 6.3.1.20
- UDP-N-acetylmuramoyl-L-alanyl-D-glutamyl-meso-2,6-diaminoheptanedioate:D-alanyl-D-alanine ligase(ADP-forming) (rxn03164): D-alanyl-D-alanine + ATP + UDP-N-acetyl-alpha-D-muramoyl-L-alanyl-gamma-D-glutamyl-meso-2,6-diaminopimelate => ADP + UDP-N-acetylmuramoyl-L-alanyl-D-glutamyl-6-carboxy-L-lysyl-D-alanyl- D-alanine + phosphate [cytoplasm]. Genes: peg.436. EC 6.3.2.10
- UDP-N-acetylmuramate:L-alanine ligase (ADP-forming) (rxn02286): L-alanine + UDP-N-acetyl-alpha-D-muramate + ATP => ADP + H(+) + UDP-N-acetyl-alpha-D-muramoyl-L-alanine + phosphate [cytoplasm]. Genes: peg.441. EC 6.3.2.8
- Undecaprenyl-diphospho-N-acetylmuramoyl-(N-acetylglucosamine)- (rxn03409): ATP + di-trans,octa-cis-undecaprenyl diphospho-[N-acetyl-alpha-D-glucosaminyl-(1->4)]-N-acetyl-alpha-D-muramoyl-L-alanyl-D-glutamyl-meso-2,6-diaminopimeloyl-D-alanyl-D-alanine + NH4(+) => ADP + undecaprenyldiphospho-N-acetyl-(N-acetyl-D-glucosaminyl)muramoyl-L-alanyl-D-glutaminyl-meso-2,6-diaminopimeloyl-D-alanyl-D-alanine + phosphate [cytoplasm]. Genes: peg.1193. EC 6.3.1.2
- biotin-carboxyl-carrier-protein:carbon-dioxide ligase (ADP-forming) (rxn06672): hydrogencarbonate + ATP + Holo-[carboxylase] <=> ADP + Carboxybiotin-carboxyl-carrier protein + phosphate [cytoplasm]. Genes: peg.1058 and peg.1059 and peg.1600. EC 6.3.4.14
- 5-Formyltetrahydrofolate cyclo-ligase (ADP-forming) (rxn01653): (6S)-5-formyl-5,6,7,8-tetrahydrofolate + ATP => ADP + (6R)-5,10-methenyltetrahydrofolate + phosphate [cytoplasm]. Genes: peg.1747. EC 6.3.3.2
- 5'-Phosphoribosylformylglycinamide:L-glutamine amido-ligase (ADP-forming) (rxn03084): N(2)-formyl-N(1)-(5-phospho-beta-D-ribosyl)glycinamide + ATP + L-glutamine + H2O => ADP + 2-formamido-N(1)-(5-O-phospho-beta-D-ribosyl)acetamidine + H(+) + L-glutamate + phosphate [cytoplasm]. Genes: peg.832 and peg.833. EC 6.3.5.3
- glycinamide ribonucleotide transformylase (rxn04783): N(1)-(5-phospho-beta-D-ribosyl)glycinamide + ATP + formate => N(2)-formyl-N(1)-(5-phospho-beta-D-ribosyl)glycinamide + ADP + H(+) + phosphate [cytoplasm]. Genes: peg.2427. EC 6.3.1.21
- Xanthosine-5'-phosphate:L-glutamine amido-ligase (AMP-forming) (rxn00917): XMP + ATP + L-glutamine + H2O => GMP + diphosphate + AMP + 2 H(+) + L-glutamate [cytoplasm]. Genes: peg.2536. EC 6.3.5.2
- deamido-NAD+:ammonia ligase (AMP-forming) (rxn00138): deamido-NAD(+) + ATP + NH4(+) => diphosphate + NAD(+) + AMP + H(+) [cytoplasm]. Genes: peg.3032. EC 6.3.1.5
- (R)-4'-Phosphopantothenate:L-cysteine ligase (rxn09177): CTP + (R)-4'-phosphopantothenate + L-cysteine => CMP + diphosphate + H(+) + N-[(R)-4-phosphopantothenoyl]-L-cysteine [cytoplasm]. Genes: peg.3128. EC 6.3.2.5
- 5-Phospho-D-ribosylamine:glycine ligase (ADP-forming) (rxn02895): 5-phospho-beta-D-ribosylamine + ATP + glycine => N(1)-(5-phospho-beta-D-ribosyl)glycinamide + ADP + H(+) + phosphate [cytoplasm]. Genes: peg.3074. EC 6.3.4.13
- UTP:ammonia ligase (ADP-forming) (rxn00410): UTP + ATP + NH4(+) <=> CTP + ADP + 2 H(+) + phosphate [cytoplasm]. Genes: peg.19. EC 6.3.4.2
- D-alanine:D-alanine ligase (ADP-forming) (rxn00851): 2 D-alanine + ATP => ADP + D-alanyl-D-alanine + H(+) + phosphate [cytoplasm]. Genes: peg.443. EC 6.3.2.4
- biotin:CoA ligase (AMP-forming) (rxn00792): biotinyl-5'-AMP + diphosphate => ATP + biotin + H(+) [cytoplasm]. Genes: peg.1600. EC 6.3.4.15, 6.3.4.10, 6.3.4.11, 6.3.4.9
- UTP:L-glutamine amido-ligase (ADP-forming) (rxn00412): UTP + ATP + L-glutamine + H2O => CTP + ADP + 2 H(+) + L-glutamate + phosphate [cytoplasm]. Genes: peg.19. EC 6.3.4.2
- Deamido-NAD+:L-glutamine amido-ligase (AMP-forming) (rxn00190): deamido-NAD(+) + ATP + L-glutamine + H2O => diphosphate + NAD(+) + AMP + H(+) + L-glutamate [cytoplasm]. Genes: peg.3033. EC 6.3.5.1
- UDP-N-acetylmuramoyl-L-alanyl-D-glutamate:(L)-meso-2,6-diaminoheptanedioate gamma-ligase (ADP-forming) (rxn02011): ATP + UDP-N-acetyl-alpha-D-muramoyl-L-alanyl-D-glutamate + meso-2,6-diaminopimelate => ADP + UDP-N-acetyl-alpha-D-muramoyl-L-alanyl-gamma-D-glutamyl-meso-2,6-diaminopimelate + H(+) + phosphate [cytoplasm]. Genes: peg.435. EC 6.3.2.13
- cobyrinate:L-glutamine amido-ligase (ADP-forming) (rxn06979): 2 ADP + Cob(II)yrinate diamide + 3 H(+) + 2 L-glutamate + 2 phosphate <=> 2 ATP + cob(II)yrinate + 2 L-glutamine + 2 H2O [cytoplasm]. Genes: peg.498. EC 6.3.5.11
- L-Citrulline:L-aspartate ligase (AMP-forming) (rxn01434): diphosphate + AMP + Argininosuccinic acid <=> L-aspartate + ATP + L-citrulline [cytoplasm]. Genes: peg.237. EC 6.3.4.5
- Undecaprenyl-diphospho-N-acetylmuramoyl-(N-acetylglucosamine)-L-alanyl-gamma-D-glutamyl-L-lysyl-D-alanyl-D-alanine:ammonia ligase (ADP-forming) (rxn03407): beta-D-GlcNAc-(1->4)-Mur2Ac(oyl-L-Ala-gamma-D-Glu-L-Lys-D-Ala-D-Ala)-di-trans,octa-cis-undecaprenyl diphosphate + ATP + NH4(+) => ADP + beta-D-GlcNAc-(1->4)-Mur2Ac(oyl-L-Ala-D-isoglutaminyl-L-Lys-D-Ala-D-Ala)-di-trans,octa-cis-undecaprenyl diphosphate + H(+) + phosphate [cytoplasm]. Genes: peg.1193. EC 6.3.5.-
- UDP-N-acetylmuramoyl-L-alanine:D-glutamate ligase(ADP-forming) (rxn02008): ATP + D-glutamate + UDP-N-acetyl-alpha-D-muramoyl-L-alanine => ADP + UDP-N-acetyl-alpha-D-muramoyl-L-alanyl-D-glutamate + H(+) + phosphate [cytoplasm]. Genes: peg.438. EC 6.3.2.9
- R05225 (rxn03540): 4 ADP + adenosylcob(III)yrate + 4 H(+) + 4 L-glutamate + 4 phosphate <=> 4 ATP + adenosylcob(III)yrinate a,c-diamide + 4 L-glutamine + 4 H2O [cytoplasm]. Genes: peg.513. EC 6.3.5.10
- adenosylcobyric acid:(R)-1-aminopropan-2-ol ligase (ADP-forming) (rxn05054): (R)-1-aminopropan-2-ol + ATP + adenosylcob(III)yrate <=> ADP + adenosylcob(III)inamide + H(+) + phosphate [cytoplasm]. Genes: peg.514. EC 6.3.1.10
- L-aspartate:L-glutamine amido-ligase (AMP-forming) (rxn00416): L-aspartate + ATP + L-glutamine + H2O => L-asparagine + diphosphate + AMP + H(+) + L-glutamate [cytoplasm]. Genes: peg.1637 or peg.1823. EC 6.3.5.4
- adenosylcobyric acid:(R)-1-aminopropan-2-yl phosphate ligase (rxn04384): ADP + adenosylcob(III)inamide phosphate + H(+) + phosphate <=> (R)-1-aminopropan-2-yl phosphate + ATP + adenosylcob(III)yrate [cytoplasm]. Genes: peg.514. EC 6.3.1.10
- 1-(5-Phosphoribosyl)-5-amino-4-carboxyimidazole:L-aspartate ligase (ADP-forming) (rxn03147): L-aspartate + ATP + 5-amino-1-(5-phospho-D-ribosyl)imidazole-4-carboxylate => (2S)-2-[5-amino-1-(5-phospho-beta-D-ribosyl)imidazole-4-carboxamido]succinate + ADP + 2 H(+) + phosphate [cytoplasm]. Genes: peg.991. EC 6.3.2.6
- IMP:L-aspartate ligase (GDP-forming) (rxn00838): IMP + GTP + L-aspartate + 2 H(+) => GDP + N6-(1,2-Dicarboxyethyl)-AMP + phosphate [cytoplasm]. Genes: peg.2495. EC 6.3.4.4
- hydrogen-carbonate:L-glutamine amido-ligase (ADP-forming, carbamate-phosphorylating) (rxn00414): hydrogencarbonate + 2 ATP + L-glutamine + H2O => 2 ADP + carbamoyl phosphate + 2 H(+) + L-glutamate + phosphate [cytoplasm]. Genes: (peg.2088 and peg.2091) or (peg.2088 and peg.688). EC 6.3.5.5, 6.3.4.16
- 7,8-Diaminononanoate:carbon-dioxide cyclo-ligase (rxn02277): (7R,8S)-7,8-diammoniononanoate + ATP + CO2 => (4R,5S)-dethiobiotin + ADP + 3 H(+) + phosphate [cytoplasm]. Genes: peg.1420. EC 6.3.3.3
